Carotenoid biosynthesis - Uruburuella suis
KEGG pathway usu00906
Organism: Uruburuella suis (Prokaryotes > Bacteria > Betaproteobacteria > Uruburuella)
Projected from a reference pathway through KEGG orthologs, so not all of it need apply to this organism.
Class: Metabolism > Metabolism of terpenoids and polyketides

Reactions:
- Geranylgeranyl diphosphate => Prephytoene diphosphate. 2 Geranylgeranyl diphosphate <=> Diphosphate + Prephytoene diphosphate (R02065, EC 2.5.1.32). Catalysed by 15-cis-phytoene synthase: hpnD (LVJ78_05400).
- Prephytoene diphosphate => 15-cis-Phytoene. Prephytoene diphosphate <=> Diphosphate + 15-cis-Phytoene (R04218, EC 2.5.1.32). Catalysed by 15-cis-phytoene synthase: hpnD.
- Prephytoene diphosphate => 15-cis-Phytoene. Prephytoene diphosphate <=> all-trans-Phytoene + Diphosphate (R07270, EC 2.5.1.32). Catalysed by 15-cis-phytoene synthase: hpnD.
